A KEGG organism pathway
Organism: Aeromonas allosaccharophila (Prokaryotes > Bacteria > other Gammaproteobacteria > Aeromonas)
Genes are placed on KEGG's reference pathway by orthology. The organism may not use every step.

Reaction sequence 1
Step 1: D-Fructose 6-phosphate => D-Glucosamine 6-phosphate. L-Glutamine + D-Fructose 6-phosphate <=> L-Glutamate + D-Glucosamine 6-phosphate (R00768, EC 2.6.1.16). Catalysed by glutamine---fructose-6-phosphate transaminase (isomerizing): glmS (I6G90_16010).
Step 2: D-Glucosamine 6-phosphate <=> alpha-D-Glucosamine 1-phosphate. alpha-D-Glucosamine 1-phosphate <=> D-Glucosamine 6-phosphate (R02060, EC 5.4.2.10). Catalysed by phosphoglucosamine mutase: glmM (I6G90_11790).
Step 3: alpha-D-Glucosamine 1-phosphate => N-Acetyl-alpha-D-glucosamine 1-phosphate. Acetyl-CoA + alpha-D-Glucosamine 1-phosphate <=> CoA + N-Acetyl-alpha-D-glucosamine 1-phosphate (R05332, EC 2.3.1.157). Catalysed by bifunctional UDP-N-acetylglucosamine pyrophosphorylase / glucosamine-1-phosphate N-acetyltransferase: glmU (I6G90_15975).
Step 4: N-Acetyl-alpha-D-glucosamine 1-phosphate => UDP-N-acetyl-alpha-D-glucosamine. UTP + N-Acetyl-alpha-D-glucosamine 1-phosphate <=> Diphosphate + UDP-N-acetyl-alpha-D-glucosamine (R00416, EC 2.7.7.23). Catalysed by bifunctional UDP-N-acetylglucosamine pyrophosphorylase / glucosamine-1-phosphate N-acetyltransferase: glmU.
Step 5: UDP-N-acetyl-alpha-D-glucosamine => UDP-N-acetyl-3-(1-carboxyvinyl)-D-glucosamine. Phosphoenolpyruvate + UDP-N-acetyl-alpha-D-glucosamine <=> UDP-N-acetyl-3-(1-carboxyvinyl)-D-glucosamine + Orthophosphate (R00660, EC 2.5.1.7). Catalysed by UDP-N-acetylglucosamine 1-carboxyvinyltransferase: murA (I6G90_14225).
Step 6: UDP-N-acetyl-3-(1-carboxyvinyl)-D-glucosamine => UDP-N-acetylmuramate. UDP-N-acetylmuramate + NAD+ <=> UDP-N-acetyl-3-(1-carboxyvinyl)-D-glucosamine + NADH + H+ (R03191, EC 1.3.1.98). Catalysed by UDP-N-acetylmuramate dehydrogenase: murB (I6G90_17345). Alternatively: UDP-N-acetylmuramate + NADP+ <=> UDP-N-acetyl-3-(1-carboxyvinyl)-D-glucosamine + NADPH + H+ (R03192, EC 1.3.1.98). Catalysed by UDP-N-acetylmuramate dehydrogenase: murB.

Reaction sequence 2
Step 1: alpha-D-Glucose => alpha-D-Glucose 6-phosphate. ATP + alpha-D-Glucose <=> ADP + alpha-D-Glucose 6-phosphate (R01786, EC 2.7.1.2). Catalysed by glucokinase: glk (I6G90_09990). Alternatively: Polyphosphate + alpha-D-Glucose <=> Polyphosphate + alpha-D-Glucose 6-phosphate (R02189, EC 2.7.1.63). Catalysed by polyphosphate glucokinase: I6G90_19655.
Step 2: alpha-D-Glucose 6-phosphate <=> D-Glucose 1-phosphate. D-Glucose 1-phosphate <=> alpha-D-Glucose 6-phosphate (R00959, EC 5.4.2.2). Catalysed by phosphoglucomutase: I6G90_01985.
Step 3: D-Glucose 1-phosphate <=> UDP-glucose. UTP + D-Glucose 1-phosphate <=> Diphosphate + UDP-glucose (R00289, EC 2.7.7.9). Catalysed by UTP--glucose-1-phosphate uridylyltransferase: galU (I6G90_19510).

Reaction sequence 3
Step 1: 1,6-Anhydro-N-acetyl-beta-muramate => N-Acetylmuramic acid 6-phosphate. ATP + 1,6-Anhydro-N-acetyl-beta-muramate + H2O <=> ADP + N-Acetylmuramic acid 6-phosphate (R12755, EC 2.7.1.170). Catalysed by anhydro-N-acetylmuramic acid kinase: I6G90_21190.
Step 2: N-Acetylmuramic acid 6-phosphate => N-Acetylmuramate. N-Acetylmuramic acid 6-phosphate + H2O <=> N-Acetylmuramate + Orthophosphate (R11785, EC 3.1.3.105). Catalysed by N-acetyl-D-muramate 6-phosphate phosphatase: I6G90_04655.
Step 3: N-Acetylmuramate => N-Acetylmuramic acid alpha-1-phosphate. N-Acetylmuramate + ATP <=> N-Acetylmuramic acid alpha-1-phosphate + ADP (R11024, EC 2.7.1.221). Catalysed by N-acetylmuramate 1-kinase: I6G90_19785.
Step 4: N-Acetylmuramic acid alpha-1-phosphate => UDP-N-acetylmuramate. N-Acetylmuramic acid alpha-1-phosphate + UTP <=> UDP-N-acetylmuramate + Diphosphate (R11025, EC 2.7.7.99). Catalysed by N-acetyl-alpha-D-muramate 1-phosphate uridylyltransferase: I6G90_19790.

Reaction sequence 4
Step 1: alpha-D-Galactose => alpha-D-Galactose 1-phosphate. ATP + alpha-D-Galactose <=> ADP + alpha-D-Galactose 1-phosphate (R01092, EC 2.7.1.6). Catalysed by galactokinase: galK (I6G90_15205).
Step 2: alpha-D-Galactose 1-phosphate <=> UDP-alpha-D-galactose. UDP-glucose + alpha-D-Galactose 1-phosphate <=> D-Glucose 1-phosphate + UDP-alpha-D-galactose (R00955, EC 2.7.7.12). Catalysed by UDPglucose--hexose-1-phosphate uridylyltransferase: I6G90_15200.

Reaction sequence 5
Step 1: UDP-glucose => UDP-glucuronate. UDP-glucose + H2O + 2 NAD+ <=> UDP-glucuronate + 2 NADH + 2 H+ (R00286, EC 1.1.1.22). Catalysed by UDPglucose 6-dehydrogenase: I6G90_19960.
Step 2: UDP-glucuronate <=> UDP-D-galacturonate (R01385, EC 5.1.3.6). Catalysed by UDP-glucuronate 4-epimerase: I6G90_19955.

Further reactions
N-Acetyl-D-glucosamine => N-Acetyl-D-glucosamine 6-phosphate. ATP + N-Acetyl-D-glucosamine <=> ADP + N-Acetyl-D-glucosamine 6-phosphate (R01201, EC 2.7.1.59). Catalysed by N-acetylglucosamine kinase: I6G90_00270.
D-Fructose 6-phosphate <=> D-Mannose 6-phosphate. D-Mannose 6-phosphate <=> D-Fructose 6-phosphate (R00772, EC 5.3.1.8). Catalysed by mannose-6-phosphate isomerase: manA (I6G90_08380).
UDP-glucose <=> UDP-alpha-D-galactose (R00291, EC 5.1.3.2). Catalysed by UDP-glucose 4-epimerase: galE (I6G90_12265), galE (I6G90_15195).
D-Glucosamine 6-phosphate => D-Fructose 6-phosphate. D-Glucosamine 6-phosphate + H2O <=> D-Fructose 6-phosphate + Ammonia (R00765, EC 3.5.99.6). Catalysed by glucosamine-6-phosphate deaminase: nagB (I6G90_01930).
UDP-N-acetyl-alpha-D-glucosamine <=> UDP-N-acetyl-D-mannosamine (R00420, EC 5.1.3.14). Catalysed by UDP-N-acetylglucosamine 2-epimerase (non-hydrolysing): wecB (I6G90_07440).
Chitin => N-Acetyl-D-glucosamine. Chitin + H2O <=> N-Acetyl-D-glucosamine + Chitin (R01206, EC 3.2.1.14). Catalysed by chitinase: I6G90_16130, I6G90_20805.
N-Acetyl-D-glucosamine 6-phosphate => D-Glucosamine 6-phosphate. N-Acetyl-D-glucosamine 6-phosphate + H2O <=> D-Glucosamine 6-phosphate + Acetate (R02059, EC 3.5.1.25). Catalysed by N-acetylglucosamine-6-phosphate deacetylase: nagA (I6G90_01925).
N-Acetyl-D-glucosamine => N-Acetyl-D-glucosamine 6-phosphate. Protein N(pi)-phospho-L-histidine + N-Acetyl-D-glucosamine <=> Protein histidine + N-Acetyl-D-glucosamine 6-phosphate (R05199, EC 2.7.1.193). Catalysed by sugar PTS system EIIA component: crr (I6G90_00635); N-acetylglucosamine PTS system EIICBA or EIICB component: I6G90_01935, I6G90_20040.
N-Acetyl-D-glucosamine => N-Acetyl-alpha-D-glucosamine 1-phosphate. N-Acetyl-D-glucosamine + ATP <=> N-Acetyl-alpha-D-glucosamine 1-phosphate + ADP (R08968, EC 2.7.1.162, 2.7.1.-). Catalysed by N-acetylmuramate 1-kinase: I6G90_19785.
D-Glucosamine => D-Glucosamine 6-phosphate. ATP + D-Glucosamine <=> ADP + D-Glucosamine 6-phosphate (R01961, EC 2.7.1.8). Catalysed by glucosamine kinase: I6G90_10215.
Chitin => Chitobiose. Chitin + H2O <=> Chitobiose + Chitin (R02334, EC 3.2.1.14). Catalysed by chitinase: I6G90_16130, I6G90_20805.
Chitobiose => N-Acetyl-D-glucosamine. Chitobiose + H2O <=> 2 N-Acetyl-D-glucosamine (R00022, EC 3.2.1.52). Catalysed by hexosaminidase: I6G90_01940, I6G90_10220.
N-Acetylmuramate => N-Acetylmuramic acid 6-phosphate. N-Acetylmuramate + Protein N(pi)-phospho-L-histidine <=> N-Acetylmuramic acid 6-phosphate + Protein histidine (R08559, EC 2.7.1.192). Catalysed by sugar PTS system EIIA component: crr.
alpha-D-Glucose 6-phosphate <=> beta-D-Fructose 6-phosphate (R02740, EC 5.3.1.9). Catalysed by glucose-6-phosphate isomerase: pgi (I6G90_16430); glucose-6-phosphate isomerase, archaeal: I6G90_04590.
alpha-D-Glucose 6-phosphate <=> D-Fructose 6-phosphate (R13199, EC 5.3.1.9). Catalysed by glucose-6-phosphate isomerase: pgi; glucose-6-phosphate isomerase, archaeal: I6G90_04590.
D-Glucose 1-phosphate <=> ADP-glucose. ATP + D-Glucose 1-phosphate <=> Diphosphate + ADP-glucose (R00948, EC 2.7.7.27). Catalysed by glucose-1-phosphate adenylyltransferase: glgC (I6G90_06915), glgC (I6G90_08140), glgC (I6G90_18280).
D-Glucose 1-phosphate => dTDP-glucose. dTTP + D-Glucose 1-phosphate <=> Diphosphate + dTDP-glucose (R02328, EC 2.7.7.24). Catalysed by glucose-1-phosphate thymidylyltransferase: rfbA (I6G90_01150).
D-Mannose => D-Mannose 6-phosphate. Protein N(pi)-phospho-L-histidine + D-Mannose <=> Protein histidine + D-Mannose 6-phosphate (R02630, EC 2.7.1.191). Catalysed by mannose PTS system EIIA component: I6G90_04605; mannose PTS system EIIAB component: I6G90_05830; mannose PTS system EIIC component: I6G90_04615, I6G90_05840; mannose PTS system EIID component: I6G90_05835.
D-Fructose => D-Fructose 6-phosphate. ATP + D-Fructose <=> ADP + D-Fructose 6-phosphate (R00760, EC 2.7.1.4). Catalysed by fructokinase: I6G90_01315, I6G90_20275.
D-Glucose => alpha-D-Glucose 6-phosphate. Protein N(pi)-phospho-L-histidine + D-Glucose <=> Protein histidine + alpha-D-Glucose 6-phosphate (R02738, EC 2.7.1.199). Catalysed by sugar PTS system EIIA component: crr; glucose PTS system EIICB or EIICBA component: ptsG (I6G90_11110); maltose/glucose PTS system EIICB component: I6G90_09615; glucose PTS system EIICBA or EIICB component: I6G90_00695.

Name of this pathway: Amino sugar and nucleotide sugar metabolism - Aeromonas allosaccharophila
KEGG pathway aall00520
Class: Metabolism > Glycan biosynthesis and metabolism

Modules complete in this genome
UDP-Glc biosynthesis, Glc => UDP-Glc (M00549)
UDP-Gal biosynthesis, Gal => UDP-Gal (M00554)
UDP-GlcNAc biosynthesis, prokaryotes, Fru-6P => UDP-GlcNAc (M00909)
UDP-MurNAc biosynthesis, Fru-6P => UDP-MurNAc (M00995)
UDP-GlcA/GalA biosynthesis, UDP-Glc => UDP-GlcA => UDP-GalA (M00999)
UDP-MurNAc biosynthesis, anhMurNAc => UDP-MurNAc (M00996)
